A KEGG organism pathway
Organism: Fusarium graminearum (Eukaryotes > Fungi > Ascomycetes > Sordariomycetes)
The steps and any description are KEGG's general ones. This genome's genes are matched to them by orthology.

Reaction sequence 1:
1. (Glc)2 (GlcNAc)2 (Man)9 (Asn)1 => (Glc)1 (GlcNAc)2 (Man)9 (Asn)1. H2O + G00171 <=> D-Glucose + G00010 (R05980, EC 3.2.1.207). Catalysed by mannosyl-oligosaccharide alpha-1,3-glucosidase: FGSG_05973.
2. (Glc)1 (GlcNAc)2 (Man)9 (Asn)1 => (GlcNAc)2 (Man)9 (Asn)1. H2O + G00010 <=> D-Glucose + G00011 (R05981, EC 3.2.1.207). Catalysed by mannosyl-oligosaccharide alpha-1,3-glucosidase: FGSG_05973.
3. (GlcNAc)2 (Man)9 (Asn)1 => (GlcNAc)2 (Man)8 (Asn)1. H2O + G00011 <=> D-Mannose + G10694 (R06722, EC 3.2.1.209). Catalysed by endoplasmic reticulum Man9GlcNAc2 1,2-alpha-mannosidase: FGSG_00612.
4. (GlcNAc)2 (Man)8 (Asn)1 => (GlcNAc)2 (Man)5 (Asn)1. G10694 + 3 H2O <=> G00012 + 3 D-Mannose (R12479, EC 3.2.1.113). Catalysed by mannosyl-oligosaccharide alpha-1,2-mannosidase: FGSG_00659, FGSG_01892, FGSG_03922, FGSG_04930, FGSG_06305, FGSG_09931, FGSG_12814.
5. (GlcNAc)2 (Man)5 (Asn)1 => (GlcNAc)2 (Man)9 (Asn)1. GDP-D-mannose + G10694 <=> GDP + G01813 (R08599, EC 2.4.1.232). Catalysed by alpha 1,6-mannosyltransferase: FGSG_09425.

Further reactions:
  (Glc)3 (GlcNAc)2 (Man)9 (PP-Dol)1 + Protein asparagine => Dolichyl diphosphate + (Glc)3 (GlcNAc)2 (Man)9 (Asn)1. Protein asparagine + G00008 <=> Dolichyl diphosphate + G00009 (R05976, EC 2.4.99.18). Catalysed by dolichyl-diphosphooligosaccharide---protein glycosyltransferase subunit 4: FGSG_13910; dolichyl-diphosphooligosaccharide---protein glycosyltransferase: FGSG_00430; dolichyl-diphosphooligosaccharide---protein glycosyltransferase subunit 1 (ribophorin I): FGSG_00499; dolichyl-diphosphooligosaccharide---protein glycosyltransferase subunit 2 (ribophorin II): FGSG_09399; dolichyl-diphosphooligosaccharide---protein glycosyltransferase subunit DAD1/OST2: FGSG_07091; dolichyl-diphosphooligosaccharide---protein glycosyltransferase subunit 3/6: FGSG_09869; dolichyl-diphosphooligosaccharide---protein glycosyltransferase subunit DDOST/WBP1: FGSG_00189.
  UDP-N-acetyl-D-glucosamine + N-Acetyl-D-glucosaminyldiphosphodolichol <=> UDP + N,N'-Chitobiosyldiphosphodolichol (R05970, EC 2.4.1.141). Catalysed by beta-1,4-N-acetylglucosaminyltransferase: FGSG_09957; beta-1,4-N-acetylglucosaminyltransferase: FGSG_01652.
  GDP-D-mannose + N,N'-Chitobiosyldiphosphodolichol <=> GDP + G00003 (R05972, EC 2.4.1.142). Catalysed by beta-1,4-mannosyltransferase: FGSG_09631.
  GDP-D-mannose + G00003 <=> GDP + G00004 (R05973, EC 2.4.1.132). Catalysed by alpha-1,3/alpha-1,6-mannosyltransferase: FGSG_01640.
  G00005 + GDP-D-mannose <=> G10526 + GDP (R06127, EC 2.4.1.131). Catalysed by alpha-1,2-mannosyltransferase: FGSG_10858.
  G10526 + GDP-D-mannose <=> G00006 + GDP (R06128, EC 2.4.1.131). Catalysed by alpha-1,2-mannosyltransferase: FGSG_10858.
  GDP-D-mannose + G00004 <=> GDP + G00005 (R06238, EC 2.4.1.257). Catalysed by alpha-1,3/alpha-1,6-mannosyltransferase: FGSG_01640.
  Dolichyl phosphate D-mannose + G00006 <=> Dolichyl phosphate + G10595 (R06258, EC 2.4.1.258). Catalysed by alpha-1,3-mannosyltransferase: FGSG_09653.
  Dolichyl phosphate D-mannose + G10596 <=> Dolichyl phosphate + G10597 (R06260, EC 2.4.1.260). Catalysed by alpha-1,6-mannosyltransferase: FGSG_01233.
  Dolichyl phosphate D-mannose + G10597 <=> Dolichyl phosphate + G00007 (R06261, EC 2.4.1.261). Catalysed by alpha-1,2-mannosyltransferase: FGSG_05243.

Interactions and regulation (reference wiring, genes placed by orthology):
  FGSG_00612 [MAN1B] is linked to FGSG_00659 [MAN1A_C] group (FGSG_00659 [MAN1A_C], FGSG_01892 [MAN1A_C], FGSG_03922 [MAN1A_C], FGSG_04930 [MAN1A_C], FGSG_06305 [MAN1A_C], FGSG_09931 [MAN1A_C], FGSG_12814 [MAN1A_C]) (relation type not given).

Other genes on the map:
  FGSG_06856: MNN9 protein [K05529; EC 2.4.1.232]
  FGSG_13014: hypothetical protein [K05531; EC 2.4.1.-]
  FGSG_04412: hypothetical protein [K05532; EC 2.4.1.-]
  FGSG_04278: mannan polymerase II complex ANP1 subunit [K05533; EC 2.4.1.-]
  FGSG_03380: hypothetical protein [K05535; EC 2.4.1.-]
  FGSG_01283: hypothetical protein [K12373; EC 3.2.1.52]
  FGSG_13883: hypothetical protein [K12373; EC 3.2.1.52]

The pathway described above: Various types of N-glycan biosynthesis - Fusarium graminearum
KEGG pathway fgr00513
Class: Metabolism > Glycan biosynthesis and metabolism

Modules complete in this genome:
  N-glycosylation by oligosaccharyltransferase (M00072)
